Organism: Glycomyces artemisiae. Proteins placed by automatic annotation (unreviewed entries).

Sub-pathway: glycine from L-serine
Step 1 of 1: glycine hydroxymethyltransferase (EC 2.1.2.1). Genes: glyA (B0I28_104277, A0A2T0UMI1)
  (6R)-5,10-methylene-5,6,7,8-tetrahydrofolate + glycine + H2O = (6S)-5,6,7,8-tetrahydrofolate + L-serine [RHEA:15481]

Pathway: glycine biosynthesis (amino-acid biosynthesis) in Glycomyces artemisiae.
